L-kynurenine degradation in Streptomyces dangxiongensis

Class: Amino-acid degradation. Proteins placed by automatic annotation (unreviewed entries).

Sub-pathway: L-alanine and anthranilate from L-kynurenine
Step 1 of 1: kynureninase (EC 3.7.1.3). Genes: kynU (D9753_16565, A0A3G2JHZ7)
  3-hydroxy-L-kynurenine + H2O = 3-hydroxyanthranilate + L-alanine + H(+) [RHEA:25143]
  L-kynurenine + H2O = anthranilate + L-alanine + H(+) [RHEA:16813]
